Pyrimidine metabolism - Mycoplasmopsis pullorum
KEGG pathway mpul00240
Organism: Mycoplasmopsis pullorum (Prokaryotes > Bacteria > Mycoplasmatota > Mycoplasmopsis)
Derived from the reference map by orthology, which does not show that the pathway is active here.
Only part of this genome's gene assignments is listed here.
Class: Metabolism > Nucleotide metabolism

## Reactions
  Uridine <=> Uracil. Uridine + Orthophosphate <=> Uracil + alpha-D-Ribose 1-phosphate (R01876, EC 2.4.2.2). Catalysed by pyrimidine-nucleoside phosphorylase: deoA (BLA55_01035).
  Deoxyuridine <=> Uracil. Deoxyuridine + Orthophosphate <=> Uracil + 2-Deoxy-D-ribose 1-phosphate (R02484, EC 2.4.2.2). Catalysed by pyrimidine-nucleoside phosphorylase: deoA.
  Thymidine <=> Thymine + 2-Deoxy-D-ribose 1-phosphate. Thymidine + Orthophosphate <=> Thymine + 2-Deoxy-D-ribose 1-phosphate (R01570, EC 2.4.2.2). Catalysed by pyrimidine-nucleoside phosphorylase: deoA.
  Cytosine <=> Cytidine. Cytidine + Orthophosphate <=> Cytosine + alpha-D-Ribose 1-phosphate (R02296, EC 2.4.2.2). Catalysed by pyrimidine-nucleoside phosphorylase: deoA.
